AGORA2 Blautia luti ERR1022337: Exchange/demand reaction
Organism: Blautia luti ERR1022337
117 reactions and 118 genes.

reaction | equation | compartment | EC | gene rule | PMID
Demand for ATP, Cytosolic | ATP + H2O → ADP + H+ + phosphate | cytosol | - | - | -
DNA replication | → DNA replication | cytosol | - | unknown gene and ERR1022337.contigs.RAST.CDS.3077 and (ERR1022337.contigs.RAST.CDS.2804 or ERR1022337.contigs.RAST.CDS.815 or ERR1022337.contigs.RAST.CDS.1977) and (ERR1022337.contigs.RAST.CDS.2043 or ERR1022337.contigs.RAST.CDS.2083 or ERR1022337.contigs.RAST.CDS.756 or ERR1022337.contigs.RAST.CDS.1919) and (ERR1022337.contigs.RAST.CDS.2600 or ERR1022337.contigs.RAST.CDS.1043) and ERR1022337.contigs.RAST.CDS.872 and ERR1022337.contigs.RAST.CDS.1181 and (ERR1022337.contigs.RAST.CDS.2096 or ERR1022337.contigs.RAST.CDS.938 or ERR1022337.contigs.RAST.CDS.77 or ERR1022337.contigs.RAST.CDS.582 or ERR1022337.contigs.RAST.CDS.2619 or ERR1022337.contigs.RAST.CDS.1901) and unknown gene and ERR1022337.contigs.RAST.CDS.1330 and ERR1022337.contigs.RAST.CDS.2255 and ERR1022337.contigs.RAST.CDS.297 and ERR1022337.contigs.RAST.CDS.735 and ERR1022337.contigs.RAST.CDS.1182 and ERR1022337.contigs.RAST.CDS.2756 and unknown gene and (ERR1022337.contigs.RAST.CDS.1417 or ERR1022337.contigs.RAST.CDS.866) and (ERR1022337.contigs.RAST.CDS.1044 or ERR1022337.contigs.RAST.CDS.2599) and (ERR1022337.contigs.RAST.CDS.1659 or ERR1022337.contigs.RAST.CDS.1009) and ERR1022337.contigs.RAST.CDS.1038 and ERR1022337.contigs.RAST.CDS.2367 and ERR1022337.contigs.RAST.CDS.296 and unknown gene | -
Protein biosynthesis | → Protein biosynthesis | cytosol | - | ERR1022337.contigs.RAST.CDS.1662 and (ERR1022337.contigs.RAST.CDS.2179 or ERR1022337.contigs.RAST.CDS.2628) and ERR1022337.contigs.RAST.CDS.3260 and ERR1022337.contigs.RAST.CDS.3250 and ERR1022337.contigs.RAST.CDS.3274 and ERR1022337.contigs.RAST.CDS.3251 and ERR1022337.contigs.RAST.CDS.3308 and ERR1022337.contigs.RAST.CDS.2358 and ERR1022337.contigs.RAST.CDS.2864 and ERR1022337.contigs.RAST.CDS.298 and ERR1022337.contigs.RAST.CDS.322 and ERR1022337.contigs.RAST.CDS.270 and ERR1022337.contigs.RAST.CDS.3086 and ERR1022337.contigs.RAST.CDS.3249 and ERR1022337.contigs.RAST.CDS.119 and ERR1022337.contigs.RAST.CDS.3265 and ERR1022337.contigs.RAST.CDS.649 and ERR1022337.contigs.RAST.CDS.589 and ERR1022337.contigs.RAST.CDS.2758 and ERR1022337.contigs.RAST.CDS.110 and ERR1022337.contigs.RAST.CDS.3269 and ERR1022337.contigs.RAST.CDS.590 and ERR1022337.contigs.RAST.CDS.611 and ERR1022337.contigs.RAST.CDS.698 and unknown gene and ERR1022337.contigs.RAST.CDS.3263 and ERR1022337.contigs.RAST.CDS.2626 and ERR1022337.contigs.RAST.CDS.2198 and ERR1022337.contigs.RAST.CDS.3268 and unknown gene and ERR1022337.contigs.RAST.CDS.1807 and ERR1022337.contigs.RAST.CDS.1658 and ERR1022337.contigs.RAST.CDS.1838 and ERR1022337.contigs.RAST.CDS.3261 and ERR1022337.contigs.RAST.CDS.624 and ERR1022337.contigs.RAST.CDS.2716 and ERR1022337.contigs.RAST.CDS.2178 and ERR1022337.contigs.RAST.CDS.1809 and ERR1022337.contigs.RAST.CDS.1660 and ERR1022337.contigs.RAST.CDS.2625 and ERR1022337.contigs.RAST.CDS.3266 and ERR1022337.contigs.RAST.CDS.3072 and ERR1022337.contigs.RAST.CDS.1333 and ERR1022337.contigs.RAST.CDS.697 and ERR1022337.contigs.RAST.CDS.3277 and ERR1022337.contigs.RAST.CDS.3272 and ERR1022337.contigs.RAST.CDS.3267 and ERR1022337.contigs.RAST.CDS.3276 and ERR1022337.contigs.RAST.CDS.760 and ERR1022337.contigs.RAST.CDS.2526 and ERR1022337.contigs.RAST.CDS.2868 and ERR1022337.contigs.RAST.CDS.3270 and unknown gene and ERR1022337.contigs.RAST.CDS.2189 and ERR1022337.contigs.RAST.CDS.3262 and ERR1022337.contigs.RAST.CDS.1859 and ERR1022337.contigs.RAST.CDS.3279 and ERR1022337.contigs.RAST.CDS.3278 and ERR1022337.contigs.RAST.CDS.2788 and ERR1022337.contigs.RAST.CDS.3248 and ERR1022337.contigs.RAST.CDS.2627 and (ERR1022337.contigs.RAST.CDS.1442 or ERR1022337.contigs.RAST.CDS.1430) and ERR1022337.contigs.RAST.CDS.699 and ERR1022337.contigs.RAST.CDS.3271 and ERR1022337.contigs.RAST.CDS.3264 and ERR1022337.contigs.RAST.CDS.3259 and ERR1022337.contigs.RAST.CDS.120 and ERR1022337.contigs.RAST.CDS.2584 and ERR1022337.contigs.RAST.CDS.2789 and ERR1022337.contigs.RAST.CDS.271 and ERR1022337.contigs.RAST.CDS.3246 and ERR1022337.contigs.RAST.CDS.1976 and ERR1022337.contigs.RAST.CDS.3275 and ERR1022337.contigs.RAST.CDS.3273 and ERR1022337.contigs.RAST.CDS.111 and ERR1022337.contigs.RAST.CDS.2285 and ERR1022337.contigs.RAST.CDS.1201 | -
RNA transcription | → RNA transcription | cytosol | - | unknown genes and ERR1022337.contigs.RAST.CDS.2592 and unknown gene and ERR1022337.contigs.RAST.CDS.951 and ERR1022337.contigs.RAST.CDS.2618 and ERR1022337.contigs.RAST.CDS.3247 and unknown gene and ERR1022337.contigs.RAST.CDS.952 and ERR1022337.contigs.RAST.CDS.299 and ERR1022337.contigs.RAST.CDS.2366 and ERR1022337.contigs.RAST.CDS.1856 and ERR1022337.contigs.RAST.CDS.3080 | -
Boundary reactions, cytosol, leaves the system: 4-Hydroxy-benzyl alcohol; 5-deoxyribose; Hydroquinone; Biotin.
Boundary reactions, cytosol, both ways: 4,5-dihydroxy-2,3-pentanedione; Produced biomass; Peptidoglycan polymer (n-1 subunits).
Boundary reactions, extracellular space, both ways: meso-2,6-Diaminoheptanedioate; Acetate; Acetaldehyde; N-acetyl-D-glucosamine; Adenosylcobalamin; D-alanine; L-alanine; L-alanyl-L-aspartate; L-alanyl-L-glutamine; L-alanyl-L-glutamate; L-alanylglycine; L-alanyl-L-histidine; L-alanyl-L-leucine; L-alanyl-L-threonine; L-arabinose; Arabinotriose; Arbutin; L-arginine; Biotin; calcium(2+); Cob(I)alamin; Cob(II)alamin; Cadmium; cellobiose; L-cysteinylglycine; Chloride; Carbon dioxide; Co2+; Cu2+; Dextrin; 2-deoxy-D-ribose; Ethanol; Fe2+; Fe3+; Folate; Formate; D-Fructose; Fumarate; galactitol; D-Glucosamine; D-glucose; L-glutamate; Glycyl-L-asparagine; Glycyl-L-aspartate; Glycerol 3-phosphate; Gly-Cys; Glycyl-L-glutamine; Glycyl-L-glutamate; Glycylleucine; Glycyl-L-methionine; Glycylphenylalanine; Glycylproline; Glycyl-L-tyrosine; proton; Hydrogen; Water; Hg2+; L-histidine; Hypoxanthine; L-isoleucine; potassium; D-lactate; L-lactate; Lactose; L-leucine; Maltose; Maltohexaose; maltotriose; D-Mannose; mannotriose (beta-1,4); L-methionine; L-methionyl-L-alanine; magnesium; Mn2+; D-Mannitol; Molybdate; Menaquinone 7; Sodium; Ammonium; Nitrite; O2; Ornithine; Lead; L-phenylalanine; Protoheme; hydrogenphosphate; L-proline; Putrescine; Raffinose; D-ribose; Riboflavin; Salicin; D-glucitol; L-serine; Siroheme; sulfate; Spermidine; Succinate; Sucrose; Trehalose; thiosulfate(2-); L-tyrosine; uracil; L-valine; aldehydo-D-xylose; Zinc.

Genes: ERR1022337.contigs.RAST.CDS.3077, ERR1022337.contigs.RAST.CDS.2804, ERR1022337.contigs.RAST.CDS.815, ERR1022337.contigs.RAST.CDS.1977, ERR1022337.contigs.RAST.CDS.2043, ERR1022337.contigs.RAST.CDS.2083, ERR1022337.contigs.RAST.CDS.756, ERR1022337.contigs.RAST.CDS.1919, ERR1022337.contigs.RAST.CDS.2600, ERR1022337.contigs.RAST.CDS.1043, ERR1022337.contigs.RAST.CDS.872, ERR1022337.contigs.RAST.CDS.1181, ERR1022337.contigs.RAST.CDS.2096, ERR1022337.contigs.RAST.CDS.938, ERR1022337.contigs.RAST.CDS.77, ERR1022337.contigs.RAST.CDS.582, ERR1022337.contigs.RAST.CDS.2619, ERR1022337.contigs.RAST.CDS.1901, ERR1022337.contigs.RAST.CDS.1330, ERR1022337.contigs.RAST.CDS.2255, ERR1022337.contigs.RAST.CDS.297, ERR1022337.contigs.RAST.CDS.735, ERR1022337.contigs.RAST.CDS.1182, ERR1022337.contigs.RAST.CDS.2756, ERR1022337.contigs.RAST.CDS.1417, ERR1022337.contigs.RAST.CDS.866, ERR1022337.contigs.RAST.CDS.1044, ERR1022337.contigs.RAST.CDS.2599, ERR1022337.contigs.RAST.CDS.1659, ERR1022337.contigs.RAST.CDS.1009, ERR1022337.contigs.RAST.CDS.1038, ERR1022337.contigs.RAST.CDS.2367, ERR1022337.contigs.RAST.CDS.296, ERR1022337.contigs.RAST.CDS.1662, ERR1022337.contigs.RAST.CDS.2179, ERR1022337.contigs.RAST.CDS.2628, ERR1022337.contigs.RAST.CDS.3260, ERR1022337.contigs.RAST.CDS.3250, ERR1022337.contigs.RAST.CDS.3274, ERR1022337.contigs.RAST.CDS.3251, ERR1022337.contigs.RAST.CDS.3308, ERR1022337.contigs.RAST.CDS.2358, ERR1022337.contigs.RAST.CDS.2864, ERR1022337.contigs.RAST.CDS.298, ERR1022337.contigs.RAST.CDS.322, ERR1022337.contigs.RAST.CDS.270, ERR1022337.contigs.RAST.CDS.3086, ERR1022337.contigs.RAST.CDS.3249, ERR1022337.contigs.RAST.CDS.119, ERR1022337.contigs.RAST.CDS.3265, ERR1022337.contigs.RAST.CDS.649, ERR1022337.contigs.RAST.CDS.589, ERR1022337.contigs.RAST.CDS.2758, ERR1022337.contigs.RAST.CDS.110, ERR1022337.contigs.RAST.CDS.3269, ERR1022337.contigs.RAST.CDS.590, ERR1022337.contigs.RAST.CDS.611, ERR1022337.contigs.RAST.CDS.698, ERR1022337.contigs.RAST.CDS.3263, ERR1022337.contigs.RAST.CDS.2626, ERR1022337.contigs.RAST.CDS.2198, ERR1022337.contigs.RAST.CDS.3268, ERR1022337.contigs.RAST.CDS.1807, ERR1022337.contigs.RAST.CDS.1658, ERR1022337.contigs.RAST.CDS.1838, ERR1022337.contigs.RAST.CDS.3261, ERR1022337.contigs.RAST.CDS.624, ERR1022337.contigs.RAST.CDS.2716, ERR1022337.contigs.RAST.CDS.2178, ERR1022337.contigs.RAST.CDS.1809, ERR1022337.contigs.RAST.CDS.1660, ERR1022337.contigs.RAST.CDS.2625, ERR1022337.contigs.RAST.CDS.3266, ERR1022337.contigs.RAST.CDS.3072, ERR1022337.contigs.RAST.CDS.1333, ERR1022337.contigs.RAST.CDS.697, ERR1022337.contigs.RAST.CDS.3277, ERR1022337.contigs.RAST.CDS.3272, ERR1022337.contigs.RAST.CDS.3267, ERR1022337.contigs.RAST.CDS.3276, ERR1022337.contigs.RAST.CDS.760, ERR1022337.contigs.RAST.CDS.2526, ERR1022337.contigs.RAST.CDS.2868, ERR1022337.contigs.RAST.CDS.3270, ERR1022337.contigs.RAST.CDS.2189, ERR1022337.contigs.RAST.CDS.3262, ERR1022337.contigs.RAST.CDS.1859, ERR1022337.contigs.RAST.CDS.3279, ERR1022337.contigs.RAST.CDS.3278, ERR1022337.contigs.RAST.CDS.2788, ERR1022337.contigs.RAST.CDS.3248, ERR1022337.contigs.RAST.CDS.2627, ERR1022337.contigs.RAST.CDS.1442, ERR1022337.contigs.RAST.CDS.1430, ERR1022337.contigs.RAST.CDS.699, ERR1022337.contigs.RAST.CDS.3271, ERR1022337.contigs.RAST.CDS.3264, ERR1022337.contigs.RAST.CDS.3259, ERR1022337.contigs.RAST.CDS.120, ERR1022337.contigs.RAST.CDS.2584, ERR1022337.contigs.RAST.CDS.2789, ERR1022337.contigs.RAST.CDS.271, ERR1022337.contigs.RAST.CDS.3246, ERR1022337.contigs.RAST.CDS.1976, ERR1022337.contigs.RAST.CDS.3275, ERR1022337.contigs.RAST.CDS.3273, ERR1022337.contigs.RAST.CDS.111, ERR1022337.contigs.RAST.CDS.2285, ERR1022337.contigs.RAST.CDS.1201, ERR1022337.contigs.RAST.CDS.2592, ERR1022337.contigs.RAST.CDS.951, ERR1022337.contigs.RAST.CDS.2618, ERR1022337.contigs.RAST.CDS.3247, ERR1022337.contigs.RAST.CDS.952, ERR1022337.contigs.RAST.CDS.299, ERR1022337.contigs.RAST.CDS.2366, ERR1022337.contigs.RAST.CDS.1856, ERR1022337.contigs.RAST.CDS.3080